Pathway: Aminoacyl-tRNA biosynthesis - Malacoplasma iowae
KEGG pathway miw00970
Organism: Malacoplasma iowae (Prokaryotes > Bacteria > Mycoplasmatota > Malacoplasma)
The steps and any description are KEGG's general ones. This genome's genes are matched to them by orthology.
Class: Genetic Information Processing > Translation

## Reactions
  L-Tyrosine => L-Tyrosyl-tRNA(Tyr). ATP + L-Tyrosine + tRNA(Tyr) <=> AMP + Diphosphate + L-Tyrosyl-tRNA(Tyr) (R02918, EC 6.1.1.1). Catalysed by tyrosyl-tRNA synthetase: tyrS (EER00_04675), tyrS (EER00_04685).
  L-Alanine => L-Alanyl-tRNA. ATP + L-Alanine + tRNA(Ala) <=> AMP + Diphosphate + L-Alanyl-tRNA (R03038, EC 6.1.1.7). Catalysed by alanyl-tRNA synthetase: alaS (EER00_02405).
  L-Arginine => L-Arginyl-tRNA(Arg). ATP + L-Arginine + tRNA(Arg) <=> AMP + Diphosphate + L-Arginyl-tRNA(Arg) (R03646, EC 6.1.1.19). Catalysed by arginyl-tRNA synthetase: argS (EER00_03935).
  L-Asparagine => L-Asparaginyl-tRNA(Asn). ATP + L-Asparagine + tRNA(Asn) <=> AMP + Diphosphate + L-Asparaginyl-tRNA(Asn) (R03648, EC 6.1.1.22). Catalysed by asparaginyl-tRNA synthetase: asnS (EER00_04325).
  L-Asparaginyl-tRNA(Asn) => L-Aspartyl-tRNA(Asn). L-Asparaginyl-tRNA(Asn) + L-Glutamate + Orthophosphate + ADP <=> L-Aspartyl-tRNA(Asn) + L-Glutamine + ATP + H2O (R04212, EC 6.3.5.6). Catalysed by aspartyl-tRNA(Asn)/glutamyl-tRNA(Gln) amidotransferase subunit A: EER00_04615; aspartyl-tRNA(Asn)/glutamyl-tRNA(Gln) amidotransferase subunit B: gatB (EER00_04620); aspartyl-tRNA(Asn)/glutamyl-tRNA(Gln) amidotransferase subunit C: EER00_04610.
  L-Cysteine => L-Cysteinyl-tRNA(Cys). ATP + L-Cysteine + tRNA(Cys) <=> AMP + Diphosphate + L-Cysteinyl-tRNA(Cys) (R03650, EC 6.1.1.16). Catalysed by cysteinyl-tRNA synthetase: cysS (EER00_03575).
  L-Glutamate => L-Glutamyl-tRNA(Gln). ATP + L-Glutamate + tRNA(Gln) <=> AMP + Diphosphate + L-Glutamyl-tRNA(Gln) (R03651, EC 6.1.1.24). Catalysed by nondiscriminating glutamyl-tRNA synthetase: gltX (EER00_03445).
  Glutaminyl-tRNA => L-Glutamyl-tRNA(Gln). Glutaminyl-tRNA + L-Glutamate + Orthophosphate + ADP <=> L-Glutamyl-tRNA(Gln) + L-Glutamine + ATP + H2O (R03905, EC 6.3.5.7). Catalysed by aspartyl-tRNA(Asn)/glutamyl-tRNA(Gln) amidotransferase subunit A: EER00_04615; aspartyl-tRNA(Asn)/glutamyl-tRNA(Gln) amidotransferase subunit B: gatB; aspartyl-tRNA(Asn)/glutamyl-tRNA(Gln) amidotransferase subunit C: EER00_04610.
  Glycine => Glycyl-tRNA(Gly). ATP + Glycine + tRNA(Gly) <=> AMP + Diphosphate + Glycyl-tRNA(Gly) (R03654, EC 6.1.1.14). Catalysed by glycyl-tRNA synthetase: EER00_02155.
  L-Histidine => L-Histidyl-tRNA(His). ATP + L-Histidine + tRNA(His) <=> AMP + Diphosphate + L-Histidyl-tRNA(His) (R03655, EC 6.1.1.21). Catalysed by histidyl-tRNA synthetase: hisS (EER00_02930).
  L-Isoleucine => L-Isoleucyl-tRNA(Ile). ATP + L-Isoleucine + tRNA(Ile) <=> AMP + Diphosphate + L-Isoleucyl-tRNA(Ile) (R03656, EC 6.1.1.5). Catalysed by isoleucyl-tRNA synthetase: ileS (EER00_02775).
  L-Leucine => L-Leucyl-tRNA. ATP + L-Leucine + tRNA(Leu) <=> AMP + Diphosphate + L-Leucyl-tRNA (R03657, EC 6.1.1.4). Catalysed by leucyl-tRNA synthetase: leuS (EER00_01670).
  L-Lysine => L-Lysyl-tRNA. ATP + L-Lysine + tRNA(Lys) <=> AMP + Diphosphate + L-Lysyl-tRNA (R03658, EC 6.1.1.6). Catalysed by lysyl-tRNA synthetase, class II: lysS (EER00_01570).
  L-Methionine => L-Methionyl-tRNA. ATP + L-Methionine + tRNA(Met) <=> AMP + Diphosphate + L-Methionyl-tRNA (R03659, EC 6.1.1.10). Catalysed by methionyl-tRNA synthetase: metG (EER00_04135).
  L-Methionyl-tRNA + 10-Formyltetrahydrofolate <=> Tetrahydrofolate + N-Formylmethionyl-tRNA (R03940, EC 2.1.2.9). Catalysed by methionyl-tRNA formyltransferase: fmt (EER00_04025).
  L-Phenylalanine => L-Phenylalanyl-tRNA(Phe). ATP + L-Phenylalanine + tRNA(Phe) <=> AMP + Diphosphate + L-Phenylalanyl-tRNA(Phe) (R03660, EC 6.1.1.20). Catalysed by phenylalanyl-tRNA synthetase alpha chain: pheS (EER00_02795); phenylalanyl-tRNA synthetase beta chain: pheT (EER00_02790).
  L-Proline => L-Prolyl-tRNA(Pro). ATP + L-Proline + tRNA(Pro) <=> AMP + Diphosphate + L-Prolyl-tRNA(Pro) (R03661, EC 6.1.1.15). Catalysed by prolyl-tRNA synthetase: proS (EER00_03010).
  L-Serine => L-Seryl-tRNA(Ser). ATP + L-Serine + tRNA(Ser) <=> AMP + Diphosphate + L-Seryl-tRNA(Ser) (R03662, EC 6.1.1.11). Catalysed by seryl-tRNA synthetase: serS (EER00_04335).
  L-Threonine => L-Threonyl-tRNA(Thr). ATP + L-Threonine + tRNA(Thr) <=> AMP + Diphosphate + L-Threonyl-tRNA(Thr) (R03663, EC 6.1.1.3). Catalysed by threonyl-tRNA synthetase: thrS (EER00_02515).
  L-Tryptophan => L-Tryptophanyl-tRNA(Trp). ATP + L-Tryptophan + tRNA(Trp) <=> AMP + Diphosphate + L-Tryptophanyl-tRNA(Trp) (R03664, EC 6.1.1.2). Catalysed by tryptophanyl-tRNA synthetase: trpS (EER00_00680).
  L-Valine => L-Valyl-tRNA(Val). ATP + L-Valine + tRNA(Val) <=> AMP + Diphosphate + L-Valyl-tRNA(Val) (R03665, EC 6.1.1.9). Catalysed by valyl-tRNA synthetase: EER00_03985.
  L-Aspartate => L-Aspartyl-tRNA(Asp). tRNA(Asp) + L-Aspartate + ATP <=> L-Aspartyl-tRNA(Asp) + Diphosphate + AMP (R05577, EC 6.1.1.12). Catalysed by aspartyl-tRNA synthetase: aspS (EER00_02925).
  L-Glutamate => L-Glutamyl-tRNA(Glu). tRNA(Glu) + L-Glutamate + ATP <=> L-Glutamyl-tRNA(Glu) + Diphosphate + AMP (R05578, EC 6.1.1.17, 6.1.1.24). Catalysed by glutamyl-tRNA synthetase: gltX.
  L-Serine => L-Seryl-tRNA(Sec). ATP + L-Serine + tRNA(Sec) <=> AMP + Diphosphate + L-Seryl-tRNA(Sec) (R08218, EC 6.1.1.11). Catalysed by seryl-tRNA synthetase: serS.

## Other genes on the map
  EER00_04315: tRNA-Ala [K14218]
  EER00_05050: tRNA-Arg [K14219]
  EER00_00480: tRNA-Arg [K14219]
  EER00_02270: tRNA-Asn [K14220]
  EER00_05080: tRNA-Asp [K14221]
  EER00_05045: tRNA-Cys [K14222]
  EER00_02595: tRNA-Gln [K14223]
  EER00_02265: tRNA-Glu [K14224]
  EER00_02580: tRNA-Gly [K14225]
  EER00_00465: tRNA-Gly [K14225]
  EER00_04320: tRNA-Ile [K14227]
  EER00_02585: tRNA-Leu [K14228]
  EER00_00635: tRNA-Leu [K14228]
  EER00_02245: tRNA-Leu [K14228]
  EER00_02250: tRNA-Lys [K14229]
  EER00_02590: tRNA-Lys [K14229]
  EER00_05065: tRNA-Ile [K14230]
  EER00_05075: tRNA-Met [K14230]
  EER00_05085: tRNA-Phe [K14231]
  EER00_05055: tRNA-Pro [K14232]
  EER00_05070: tRNA-Ser [K14233]
  EER00_02575: tRNA-Ser [K14233]
  EER00_02255: tRNA-Thr [K14234]
  EER00_02600: tRNA-Tyr [K14236]
  EER00_02260: tRNA-Val [K14237]
  EER00_04745: tRNA-Trp [K14238]
